Lycopene catabolism

Organism: Brassica napus
Source: Plant Reactome R-BNA-9609352; GO: lycopene catabolic process (GO:1901176)

Inferred computationally, by protein orthology, from the curated rice pathway; names of forms and residue numbers follow that pathway's proteins.

Parent pathway: Secondary metabolism

Steps (the source gives no order):

(1) 4,8,13-trimethylhexadeca-heptaenedial biosynthesis from lycopene
Equation: trans-lycopene + O2 -> pseudoionone + 4,8,13-trimethylhexadeca-heptaenedial
Compartment: plastid stroma
Where:
  trans-lycopene = lycopene

(2) 4,9,13-trimethyltetradeca-2,4,6,8,10,12-hexaene-1,14-dial biosynthesis from lycopene
Equation: trans-lycopene + O2 -> pseudoionone + 4,9,13-trimethyltetradeca-2,4,6,8,10,12-hexaene-1,14-dial
Compartment: plastid stroma

(3) 4,9-dimethyldodeca-2,4,6,8,10-pentaene-1,12-dial biosynthesis from lycopene
Equation: trans-lycopene + O2 -> pseudoionone + 4,9-dimethyldodeca-2,4,6,8,10-pentaene-1,12-dial
Compartment: plastid stroma
Catalysed by: Homologues of CCD1 [cytosol], carotenoid dioxygenase activity
Where:
  4,9-dimethyldodeca-2,4,6,8,10-pentaene-1,12-dial = 4,9-dimethyldodeca-2,4,6,8,10-pentaenedial
  Homologues of CCD1 = any of GSBRNA2T00127278001, GSBRNA2T00156720001, GSBRNA2T00127280001, GSBRNA2T00011270001, GSBRNA2T00057287001

Members (5): GSBRNA2T00011270001, GSBRNA2T00057287001, GSBRNA2T00127278001, GSBRNA2T00127280001, GSBRNA2T00156720001